Amino acid metabolism > degradation > branched-chain amino acid > acyl-CoA dehydrogenase oxidation > ETF electron transfer flavoprotein heterodimer > subunit alpha
Oryza sativa Kitaake, MapMan bin assignment (PLAZA 5.0)

Identifier: 4.2.7.8.1.1
Parent bin: Amino acid metabolism > degradation > branched-chain amino acid > acyl-CoA dehydrogenase oxidation > ETF electron transfer flavoprotein heterodimer

Genes assigned to this bin (1):
- OsKitaake03g404600
